# Dorso-ventral axis formation - Paramisgurnus dabryanus (large-scale loach)
KEGG pathway pdab04320
Organism: Paramisgurnus dabryanus (large-scale loach) (Eukaryotes > Animals > Fishes > Cypriniformes)
Derived from the reference map by orthology, which does not show that the pathway is active here.
Class: Organismal Systems > Development and regeneration

## Interactions and regulation (reference wiring, genes placed by orthology)
  Key: -> activation, -| inhibition, => induced expression, =| repressed expression, --- binding, -+- dissociation, ..> indirect effect, -/- lost interaction, ... state change.
  egfra/135740335 [EGFR] -> grb2b
  sos1/sos2 --- grb2b
  kras/135758593 [KRAS] --- grb2b
  kras/135758593 [KRAS] -> braf
  braf phosphorylates map2k1
  map2k1 phosphorylates mapk1/mapk3
  mapk1/mapk3 phosphorylates ets1
  mapk1/mapk3 -| etv6/etv7

## Genes
  piwil1 (135729584): aubergine [K02156]
  piwil2 (135732615): aubergine [K02156]
  fmn2b (135757666): formin 2 [K02184]
  fmn2a (135787415): formin 2 [K02184]
  notch1a (135721476): Notch 1 [K02599]
  notch1b (135774338): Notch 1 [K02599]
  cpeb4a (135753180): cytoplasmic polyadenylation element-binding protein [K02602]
  cpeb2 (135775960): cytoplasmic polyadenylation element-binding protein [K02602]
  cpeb4b (135776489): cytoplasmic polyadenylation element-binding protein [K02602]
  cpeb1b (135778730): cytoplasmic polyadenylation element-binding protein [K02602]
  cpeb1a (135781121): cytoplasmic polyadenylation element-binding protein [K02602]
  cpeb3 (135786603): cytoplasmic polyadenylation element-binding protein [K02602]
  ets1 (135769808): C-ets-1 [K02678]
  sos1 (135740782): son of sevenless [K03099]
  sos2 (135786772): son of sevenless [K03099]
  etv6 (135745754): ETS translocation variant 6/7 [K03211]
  etv7 (135772875): ETS translocation variant 6/7 [K03211]
  135740335: epidermal growth factor receptor-like isoform X1 [K04361; EC 2.7.10.1]
  egfra (135750874): (RefSeq) epidermal growth factor receptor isoform X1 [K04361; EC 2.7.10.1]
  grb2b (135734003): growth factor receptor-bound protein 2 [K04364]
  braf (135779167): B-Raf proto-oncogene serine/threonine-protein kinase [K04365; EC 2.7.11.1]
  map2k1 (135769579): mitogen-activated protein kinase kinase 1 [K04368; EC 2.7.12.2]
  mapk1 (135732664): (RefSeq) mitogen-activated protein kinase 1 isoform X1 [K04371; EC 2.7.11.24]
  mapk3 (135758960): (RefSeq) mitogen-activated protein kinase 3 [K04371; EC 2.7.11.24]
  135758593: GTPase KRas [K07827]
  kras (135781601): GTPase KRas [K07827]
  notch2 (135729250): Notch 2 [K20994]
  notch3 (135744891): Notch 3 [K20995]
